Target: A6IR96
Organism: Rattus norvegicus (translated from human by orthology)
Identifier: A6IR96

Regulation collected from pathway and interaction resources:
1. A0A8I6G5V3 inhibits A6IR96 [SIGNOR; PMID 22056306]
2. A6J4J4 acts on A6IR96 [SPIKE; PMID 17525332]
3. A0A0G2JSI8 regulates transcription of A6IR96 [HTRIdb; PMID 20610535]
4. Binding partners, no direction known: A0A8I6GJP5 [DIP, IntAct; PMID 25642963]; A6IR96 [DIP, HINT, IntAct; PMID 26636256, 25775267, 36126059, 36200480]; Rev1 [SPIKE; PMID 15189446]; Tp53 [KEGG]